Organism: Callithrix jacchus

Receptors in cell-cell communication lists:
1. IL17RA: listed by ConnectomeDB2025; inferred from the human pair; PMID 11058597
2. IL17RB: listed by ConnectomeDB2025; inferred from the human pair; PMID 11058597

Ligand: IL25